A KEGG organism pathway
Organism: Salinivibrio proteolyticus (Prokaryotes > Bacteria > other Gammaproteobacteria > Salinivibrio)
Genes are placed on KEGG's reference pathway by orthology. The organism may not use every step.

Reactions
L-4-Hydroxyphenylglycine + L-Arginine + L-Serine => Nocardicin G. 5 ATP + 3 L-4-Hydroxyphenylglycine + L-Arginine + L-Serine + H2O <=> 5 AMP + 5 Diphosphate + Nocardicin G + L-4-Hydroxyphenylglycyl-L-arginine (R10880). Catalysed by MbtH protein: N7E60_04715.
L-Aspartate => 4-Phospho-L-aspartate. ATP + L-Aspartate <=> ADP + 4-Phospho-L-aspartate (R00480, EC 2.7.2.4). Catalysed by aspartate kinase: lysC (N7E60_01690), N7E60_14900; bifunctional aspartokinase / homoserine dehydrogenase 1: thrA (N7E60_02740); bifunctional aspartokinase / homoserine dehydrogenase 2: N7E60_01140.
Sulfate => Adenylyl sulfate. ATP + Sulfate <=> Diphosphate + Adenylyl sulfate (R00529, EC 2.7.7.4). Catalysed by sulfate adenylyltransferase subunit 1: cysN (N7E60_12540); sulfate adenylyltransferase subunit 2: cysD (N7E60_12545).
Pyruvate + L-Aspartate 4-semialdehyde => (2S,4S)-4-Hydroxy-2,3,4,5-tetrahydrodipicolinate. L-Aspartate 4-semialdehyde + Pyruvate <=> (2S,4S)-4-Hydroxy-2,3,4,5-tetrahydrodipicolinate + H2O (R10147, EC 4.3.3.7). Catalysed by 4-hydroxy-tetrahydrodipicolinate synthase: dapA (N7E60_03965).
(2S,4S)-4-Hydroxy-2,3,4,5-tetrahydrodipicolinate => 2,3,4,5-Tetrahydrodipicolinate. 2,3,4,5-Tetrahydrodipicolinate + NAD+ + H2O <=> (2S,4S)-4-Hydroxy-2,3,4,5-tetrahydrodipicolinate + NADH + H+ (R04198, EC 1.17.1.8). Catalysed by 4-hydroxy-tetrahydrodipicolinate reductase: dapB (N7E60_11740).
(2S,4S)-4-Hydroxy-2,3,4,5-tetrahydrodipicolinate => 2,3,4,5-Tetrahydrodipicolinate. 2,3,4,5-Tetrahydrodipicolinate + NADP+ + H2O <=> (2S,4S)-4-Hydroxy-2,3,4,5-tetrahydrodipicolinate + NADPH + H+ (R04199, EC 1.17.1.8). Catalysed by 4-hydroxy-tetrahydrodipicolinate reductase: dapB.

Other genes on the map
asd (N7E60_10095): aspartate-semialdehyde dehydrogenase [K00133; EC 1.2.1.11]
N7E60_10510: aspartate-semialdehyde dehydrogenase [K00133; EC 1.2.1.11]

The pathway described above: Monobactam biosynthesis - Salinivibrio proteolyticus
KEGG pathway spro00261
Class: Metabolism > Biosynthesis of other secondary metabolites
